fatty acid beta-oxidation VI (mammalian peroxisome) in Chlorella ohadii
Subsystem of Chlorella Ohadii GEM (fayazsoleymani/c_ohadii_GEM), a genome-scale metabolic model of Chlorella ohadii. It holds 4 reactions and 9 genes.
The model file names no subsystems; reactions are grouped by the subsystem or pathway that their identifiers have in BiGG, VMH, KEGG or MetaCyc, so a group may be only a fragment of its pathway.

reaction | equation | compartment | EC | gene rule | PMID
Long-chain-fatty-acid--CoA ligase ACSBG2;fatty acid-CoA ligase;long-chain acyl-CoA synthetase;Long-chain-fatty-acid--CoA ligase 5;Long-chain-fatty-acid--CoA ligase ACSBG1;fatty acid:CoA ligase (AMP-forming);fatty acyl-CoA synthetase;Long-chain-fatty-acid--CoA ligase 3;Long-chain-fatty-acid--CoA ligase 6;Long-chain-fatty-acid--CoA ligase 4;short chain acyl-CoA synthetase;2,3,4-saturated fatty acyl-CoA ligase | ATP + coenzyme A + CPD66-39 => Saturated-Fatty-Acyl-CoA + AMP + diphosphate | peroxisome | - | KAI7845744.1 | -
fatty-acyl coenzyme A oxidase;acyl-CoA oxidase;acyl coA oxidase;branched chain fatty acyl-CoA oxidase;acyl-coenzyme A oxidase | Saturated-Fatty-Acyl-CoA + oxygen => TRANS-D2-ENOYL-COA + hydrogen peroxide | peroxisome | 1.3.3.6 | KAI7838260.1 and KAI7838456.1 and KAI7839891.1 and KAI7841362.1 and KAI7841971.1 | -
(S)-3-hydroxyacyl-CoA:NAD+ oxidoreductase;3S-hydroxyacyl-CoA dehydrogenase;Hydroxyacyl-coenzyme A dehydrogenase, mitochondrial;3-hydroxyacyl-CoA dehydrogenase;3-hydroxyacyl-CoA dehydrogenase type-2 | L-3-HYDROXYACYL-COA [cytoplasm] + NAD+ [cytoplasm] => pmet_OHACYL-COA-DEHYDROG-RXN [0] | several | 1.1.1.35 | KAI7838795.1 or KAI7835999.1 | -
enoyl-CoA hydratase;Enoyl-CoA hydratase, mitochondrial;(3S)-3-hydroxyacyl-CoA hydro-lyase;2-enoyl-CoA hydratase | H2O [mitochondrion] + TRANS-D2-ENOYL-COA [mitochondrion] + 2.86194e-05 prot_KAI7838688.1 [0] => L-3-HYDROXYACYL-COA [mitochondrion] | several | 4.2.1.17 | KAI7838571.1 | -

Genes: KAI7838260.1, KAI7838456.1, KAI7839891.1, KAI7841362.1, KAI7841971.1, KAI7845744.1, KAI7838795.1, KAI7835999.1, KAI7838571.1